Organism: Homo sapiens

Components:
- TMEM72 (Transmembrane protein 72, UniProt A0PK05)
- MFSD11 (UNC93-like protein MFSD11, UniProt O43934)
- TMEM41B (Transmembrane protein 41B, UniProt Q5BJD5)

hu.MAP: huMAP3_07758.1
Evidence: machine learning method evidence used in automatic assertion (ECO:0008004)

Complex: Predicted complex MFSD11-TMEM41B-TMEM72
Complex Portal accession: CPX-15761